GMP biosynthesis in Phytophthora cactorum

Class: Purine metabolism. Proteins placed by automatic annotation (unreviewed entries).

Sub-pathway: GMP from XMP (L-Gln route)
Step 1 of 1: GMP synthase (glutamine-hydrolyzing) (EC 6.3.5.2). Genes: PC110_g15010 (A0A329RVI0)
  XMP + L-glutamine + ATP + H2O = GMP + L-glutamate + AMP + diphosphate + 2 H(+) [RHEA:11680]
